NAD biosynthesis in Nitratireductor OM-1

Genome GCF_003296175.1 (Alphaproteobacteria); 4 of 9 orthologous groups present.

- PncB, Nicotinate phosphoribosyltransferase (COG1488; EC 6.3.4.21): DEJ54_RS15480 (WP_113155355.1, 434 aa)
- NadD, Nicotinate mononucleotide adenylyltransferase (COG1057; EC 2.7.7.18): DEJ54_RS03940 (WP_113156063.1, 197 aa)
- NadE, NAD+ synthase (COG0171; EC 6.3.1.5): DEJ54_RS01755 (WP_113153049.1, 330 aa), DEJ54_RS15625 (WP_113155383.1, 561 aa)
- PncC, Nicotinamide mononucleotide deamidase (COG1546; EC 3.5.1.42): DEJ54_RS14360 (WP_113155174.1, 163 aa)
Not found in this genome: NadB (COG0029), NadA (COG0379), NadC (COG0157), NadR (COG1056), NadR3 (COG3172)
